EMBL GEMs Clostridium cellulolyticum H10 H10 ATCC 35319: Valine, leucine, and isoleucine metabolism
Organism: Clostridium cellulolyticum H10 H10 ATCC 35319
14 reactions and 17 genes.
The model file names no subsystems; reactions are grouped by the subsystem or pathway that their identifiers have in BiGG, VMH, KEGG or MetaCyc, so a group may be only a fragment of its pathway.

reaction | equation | compartment | EC | gene rule | PMID
2-aceto-2-hydroxybutanoate synthase | 2-Oxobutanoate + H+ + Pyruvate → (S)-2-Aceto-2-hydroxybutanoate + CO2 | cytosol | 2.2.1.6 | (WP_012634755.1 and WP_015924219.1) or (WP_012634755.1 and WP_015926776.1) | -
Ketol-acid reductoisomerase (2-Acetolactate) | (S)-2-Aceto-2-hydroxybutanoate + H+ + NADPH ⇌ (R)-2,3-Dihydroxy-3-methylpentanoate + NADP+ | cytosol | 1.1.1.86 | WP_015926775.1 | -
Dihydroxy-acid dehydratase (2,3-dihydroxy-3-methylpentanoate) | (R)-2,3-Dihydroxy-3-methylpentanoate → (S)-3-Methyl-2-oxopentanoate + H2O | cytosol | 4.2.1.9 | WP_012634754.1 or WP_015924769.1 | -
Isoleucine transaminase | 2-Oxoglutarate + L-Isoleucine ⇌ (S)-3-Methyl-2-oxopentanoate + L-Glutamate | cytosol | 2.6.1.42 | WP_015925267.1 or WP_041706692.1 | -
Leucine transaminase | 2-Oxoglutarate + L-Leucine ⇌ 4-Methyl-2-oxopentanoate + L-Glutamate | cytosol | 2.6.1.67 | WP_015925267.1 or WP_041706692.1 | -
Valine transaminase | 2-Oxoglutarate + L-Valine ⇌ 3-Methyl-2-oxobutanoate + L-Glutamate | cytosol | 2.6.1.6 | WP_015925267.1 or WP_041706692.1 | -
2-isopropylmalate synthase | 3-Methyl-2-oxobutanoate + Acetyl-CoA + H2O → 3-Carboxy-3-hydroxy-4-methylpentanoate + CoA + H+ | cytosol | 2.3.3.13 | WP_015925092.1 or WP_015926773.1 or WP_015926774.1 | -
2-isopropylmalate hydratase | 2-Isopropylmaleate + H2O ⇌ 3-Carboxy-3-hydroxy-4-methylpentanoate | cytosol | 4.2.1.33 | (WP_012634580.1 and WP_012634581.1) or (WP_015925089.1 and WP_015925090.1) | -
Acetolactate synthase | H+ + 2 Pyruvate → (S)-2-Acetolactate + CO2 | cytosol | 2.2.1.6 | WP_012634755.1 or WP_015926777.1 or (WP_012634755.1 and WP_015924219.1) or (WP_012634755.1 and WP_015926776.1) | -
Ketol-acid reductoisomerase (2,3-dihydroxy-3-methylbutanoate) | (R)-2,3-Dihydroxy-3-methylbutanoate + NADP+ ⇌ (S)-2-Acetolactate + H+ + NADPH | cytosol | 1.1.1.86 | WP_015926775.1 | -
Dihydroxy-acid dehydratase (2,3-dihydroxy-3-methylbutanoate) | (R)-2,3-Dihydroxy-3-methylbutanoate → 3-Methyl-2-oxobutanoate + H2O | cytosol | 4.2.1.9 | WP_012634754.1 or WP_015924769.1 | -
3-isopropylmalate dehydrogenase | 3-Carboxy-2-hydroxy-4-methylpentanoate + NAD+ → 3-Carboxy-4-methyl-2-oxopentanoate + H+ + NADH | cytosol | 1.1.1.85 | WP_012634582.1 | -
2-Oxo-4-methyl-3-carboxypentanoate decarboxylation | 3-Carboxy-4-methyl-2-oxopentanoate + H+ → 4-Methyl-2-oxopentanoate + CO2 | cytosol | 1.1.1.85 | WP_012634582.1 (can also be spontaneous) | -
3-isopropylmalate dehydratase | 3-Carboxy-2-hydroxy-4-methylpentanoate ⇌ 2-Isopropylmaleate + H2O | cytosol | 4.2.1.33 | (WP_012634580.1 and WP_012634581.1) or (WP_015925089.1 and WP_015925090.1) | -